IMP biosynthesis via salvage pathway in Conservatibacter flavescens

Class: Purine metabolism. Proteins placed by automatic annotation (unreviewed entries).

Sub-pathway: IMP from hypoxanthine
Step 1 of 1: hypoxanthine phosphoribosyltransferase (EC 2.4.2.8). Genes: hpt (CVP05_10210, A0A2M8S0J1)
  IMP + diphosphate = hypoxanthine + 5-phospho-alpha-D-ribose 1-diphosphate [RHEA:17973]
  GMP + diphosphate = guanine + 5-phospho-alpha-D-ribose 1-diphosphate [RHEA:25424]
